Organism: Sesamum indicum
Source: PlantRegMap
Method: promoter scan with the factor's binding motif, no further support

Genes with the motif in their promoter (552):
LOC105155263, LOC105155426, LOC105155451, LOC105155609, LOC105155611, LOC105155663, LOC105155697, LOC105155817, LOC105155826, LOC105155862, LOC105155967, LOC105155976, LOC105155978, LOC105155996, LOC105155997, LOC105156032, LOC105156136, LOC105156218, LOC105156273, LOC105156292, LOC105156327, LOC105156328, LOC105156342, LOC105156343, LOC105156353,
LOC105156461, LOC105156633, LOC105156713, LOC105156796, LOC105156847, LOC105156909, LOC105156998, LOC105157032, LOC105157090, LOC105157099, LOC105157440, LOC105157592, LOC105157629, LOC105157739, LOC105157814, LOC105157868, LOC105157934, LOC105157986, LOC105158028, LOC105158071, LOC105158184, LOC105158248, LOC105158293, LOC105158302, LOC105158318,
LOC105158374, LOC105158382, LOC105158403, LOC105158411, LOC105158412, LOC105158488, LOC105158506, LOC105158536, LOC105158656, LOC105158657, LOC105158692, LOC105158715, LOC105158748, LOC105158749, LOC105158803, LOC105158815, LOC105158825, LOC105158836, LOC105159070, LOC105159122, LOC105159212, LOC105159242, LOC105159250, LOC105159296, LOC105159356,
LOC105159371, LOC105159373, LOC105159424, LOC105159429, LOC105159432, LOC105159435, LOC105159494, LOC105159593, LOC105159630, LOC105159647, LOC105159660, LOC105159684, LOC105159715, LOC105159858, LOC105159893, LOC105160081, LOC105160144, LOC105160179, LOC105160268, LOC105160350, LOC105160357, LOC105160362, LOC105160376, LOC105160404, LOC105160430,
LOC105160434, LOC105160448, LOC105160507, LOC105160528, LOC105160562, LOC105160663, LOC105160714, LOC105160771, LOC105160774, LOC105160783, LOC105160828, LOC105160839, LOC105160853, LOC105160922, LOC105160980, LOC105161061, LOC105161065, LOC105161110, LOC105161288, LOC105161340, LOC105161407, LOC105161486, LOC105161497, LOC105161673, LOC105161703,
LOC105161712, LOC105161860, LOC105161883, LOC105161928, LOC105161958, LOC105162026, LOC105162049, LOC105162090, LOC105162095, LOC105162097, LOC105162136, LOC105162187, LOC105162224, LOC105162266, LOC105162306, LOC105162317, LOC105162436, LOC105162578, LOC105162591, LOC105162673, LOC105162748, LOC105162794, LOC105162812, LOC105162833, LOC105162960,
LOC105162974, LOC105163134, LOC105163209, LOC105163314, LOC105163323, LOC105163376, LOC105163419, LOC105163429, LOC105163445, LOC105163526, LOC105163527, LOC105163649, LOC105163663, LOC105163798, LOC105163806, LOC105163956, LOC105164148, LOC105164163, LOC105164165, LOC105164202, LOC105164207, LOC105164249, LOC105164345, LOC105164370, LOC105164380,
LOC105164406, LOC105164443, LOC105164453, LOC105164502, LOC105164512, LOC105164531, LOC105164536, LOC105164575, LOC105164582, LOC105164586, LOC105164594, LOC105164712, LOC105164714, LOC105164759, LOC105164798, LOC105164799, LOC105164818, LOC105164956, LOC105165021, LOC105165036, LOC105165046, LOC105165082, LOC105165092, LOC105165115, LOC105165191,
LOC105165265, LOC105165308, LOC105165314, LOC105165319, LOC105165348, LOC105165368, LOC105165370, LOC105165371, LOC105165416, LOC105165426, LOC105165554, LOC105165724, LOC105165819, LOC105165831, LOC105165910, LOC105165942, LOC105166037, LOC105166041, LOC105166079, LOC105166153, LOC105166179, LOC105166254, LOC105166359, LOC105166395, LOC105166396,
LOC105166490, LOC105166506, LOC105166582, LOC105166729, LOC105166730, LOC105166734, LOC105166736, LOC105166758, LOC105166867, LOC105166880, LOC105166887, LOC105166979, LOC105167003, LOC105167008, LOC105167011, LOC105167029, LOC105167049, LOC105167077, LOC105167225, LOC105167367, LOC105167416, LOC105167452, LOC105167456, LOC105167481, LOC105167491,
LOC105167562, LOC105167637, LOC105167652, LOC105167667, LOC105167711, LOC105167713, LOC105167794, LOC105167816, LOC105167831, LOC105167866, LOC105167876, LOC105167918, LOC105167997, LOC105168010, LOC105168054, LOC105168062, LOC105168099, LOC105168108, LOC105168173, LOC105168340, LOC105168410, LOC105168411, LOC105168515, LOC105168587, LOC105168599,
LOC105168662, LOC105168671, LOC105168728, LOC105168787, LOC105168818, LOC105168860, LOC105168870, LOC105168952, LOC105168970, LOC105168997, LOC105169076, LOC105169083, LOC105169128, LOC105169154, LOC105169234, LOC105169243, LOC105169260, LOC105169263, LOC105169308, LOC105169314, LOC105169339, LOC105169357, LOC105169423, LOC105169595, LOC105169605,
LOC105169627, LOC105169630, LOC105169633, LOC105169653, LOC105169671, LOC105169700, LOC105169737, LOC105169769, LOC105169772, LOC105169796, LOC105169815, LOC105169826, LOC105169902, LOC105170015, LOC105170043, LOC105170131, LOC105170152, LOC105170179, LOC105170193, LOC105170256, LOC105170296, LOC105170316, LOC105170413, LOC105170420, LOC105170477,
LOC105170495, LOC105170595, LOC105170639, LOC105170651, LOC105170668, LOC105170689, LOC105170693, LOC105170726, LOC105170758, LOC105170789, LOC105170794, LOC105170829, LOC105170834, LOC105170910, LOC105170927, LOC105170933, LOC105170961, LOC105170973, LOC105171040, LOC105171070, LOC105171092, LOC105171100, LOC105171167, LOC105171199, LOC105171219,
LOC105171257, LOC105171298, LOC105171399, LOC105171405, LOC105171454, LOC105171506, LOC105171518, LOC105171546, LOC105171576, LOC105171630, LOC105171850, LOC105171859, LOC105171946, LOC105172071, LOC105172144, LOC105172330, LOC105172346, LOC105172424, LOC105172425, LOC105172440, LOC105172449, LOC105172458, LOC105172481, LOC105172510, LOC105172520,
LOC105172555, LOC105172560, LOC105172620, LOC105172642, LOC105172647, LOC105172668, LOC105172687, LOC105172721, LOC105172748, LOC105172771, LOC105172926, LOC105172929, LOC105172961, LOC105173015, LOC105173052, LOC105173121, LOC105173161, LOC105173169, LOC105173222, LOC105173303, LOC105173331, LOC105173490, LOC105173523, LOC105173528, LOC105173532,
LOC105173688, LOC105173717, LOC105173749, LOC105173750, LOC105173786, LOC105173789, LOC105174053, LOC105174082, LOC105174106, LOC105174139, LOC105174209, LOC105174224, LOC105174227, LOC105174231, LOC105174309, LOC105174385, LOC105174456, LOC105174586, LOC105174630, LOC105174655, LOC105174670, LOC105174681, LOC105174727, LOC105174747, LOC105174765,
LOC105174780, LOC105174795, LOC105174833, LOC105174839, LOC105174851, LOC105174876, LOC105174882, LOC105174966, LOC105174977, LOC105174978, LOC105175011, LOC105175013, LOC105175014, LOC105175047, LOC105175059, LOC105175061, LOC105175065, LOC105175066, LOC105175083, LOC105175168, LOC105175194, LOC105175308, LOC105175322, LOC105175363, LOC105175402,
LOC105175448, LOC105175562, LOC105175582, LOC105175734, LOC105175756, LOC105175839, LOC105175845, LOC105175885, LOC105175912, LOC105175955, LOC105175986, LOC105176109, LOC105176128, LOC105176146, LOC105176224, LOC105176246, LOC105176279, LOC105176322, LOC105176414, LOC105176443, LOC105176519, LOC105176528, LOC105176552, LOC105176592, LOC105176620,
LOC105176623, LOC105176636, LOC105176692, LOC105176719, LOC105176721, LOC105176969, LOC105176981, LOC105177090, LOC105177122, LOC105177133, LOC105177139, LOC105177373, LOC105177381, LOC105177447, LOC105177456, LOC105177590, LOC105177690, LOC105177794, LOC105177826, LOC105177841, LOC105177843, LOC105177856, LOC105177865, LOC105177907, LOC105177952,
LOC105177955, LOC105178036, LOC105178047, LOC105178182, LOC105178197, LOC105178289, LOC105178312, LOC105178319, LOC105178323, LOC105178352, LOC105178414, LOC105178432, LOC105178466, LOC105178522, LOC105178525, LOC105178656, LOC105178703, LOC105178723, LOC105178764, LOC105178765, LOC105178805, LOC105178857, LOC105178919, LOC105178922, LOC105179000,
LOC105179056, LOC105179090, LOC105179091, LOC105179191, LOC105179307, LOC105179362, LOC105179371, LOC105179415, LOC105179474, LOC105179490, LOC105179492, LOC105179637, LOC105179775, LOC105179875, LOC105179885, LOC105179980, LOC105180013, LOC105180080, LOC105180082, LOC105180097, LOC105180248, TRNAA-UGC, TRNAK-CUU, TRNAP-AGG, TRNAS-UGA,
TRNAV-CAC, TRNAW-CCA

Regulon: LOC105163044 targets
